Path2Models BMID000000140618: Glycosphingolipid biosynthesis - lacto and neolacto series
Organism: Drosophila ananassae
3 reactions and 3 genes.
The model assigns no subsystems; reactions are grouped by the KEGG pathway of their KEGG reaction, so a group may be only a fragment of its pathway. Arrows are two-way because the pipeline did not curate directions.

reaction | equation | compartment | EC | gene rule | PMID
MNXR59983_i | UDP + MNXM9255 <-> MNXM4137 + UDP-N-acetyl-alpha-D-glucosamine(2-) | intracellular | 2.4.1.149 | LOC6494237 or LOC6497137 | -
MNXR59692_i: UDP-N-acetyl-D-glucosamine:beta-D-galactosyl-1,4-N-acetyl-beta-D-glucosaminyl-1,3-beta-D-galactosyl-1,4-beta-D-glucosylceramide beta-1,3-acetylglucosaminyltransferase | H(+) + UDP + N-acetyl-beta-D-glucosaminyl-(1->3)-beta-D-galactosyl-(1->4)-N-acetyl-beta-D-glucosaminyl-(1->3)-beta-D-galactosyl-(1->4)-beta-D-glucosyl-(1<->1)-ceramide <-> beta-D-galactosyl-(1->4)-N-acetyl-beta-D-glucosaminyl-(1->3)-beta-D-galactosyl-(1->4)-beta-D-glucosyl-(1<->1)-ceramide + UDP-N-acetyl-alpha-D-glucosamine(2-) | intracellular | 2.4.1.149, 2.4.1.163 | LOC6494237 or LOC6497137 | -
MNXR57075_i: UDPgalactose:N-acetyl-D-glucosaminyl-1,3-D-galactosyl-1,4-D-glucosylceramide beta-D-galactosyltransferase | H(+) + beta-D-galactosyl-(1->4)-N-acetyl-beta-D-glucosaminyl-(1->3)-beta-D-galactosyl-(1->4)-beta-D-glucosyl-(1<->1)-ceramide + UDP <-> N-acetyl-beta-D-glucosaminyl-(1->3)-beta-D-galactosyl-(1->4)-beta-D-glucosyl-(1<->1)-ceramide + UDP-alpha-D-galactose | intracellular | 2.4.1.-, 2.4.1.86 | LOC6494659 | -